# Caprolactam degradation - Sinorhizobium sojae
KEGG pathway esj00930
Organism: Sinorhizobium sojae (Prokaryotes > Bacteria > Alphaproteobacteria > Sinorhizobium)
The steps and any description are KEGG's general ones. This genome's genes are matched to them by orthology.
Class: Metabolism > Xenobiotics biodegradation and metabolism

Reactions
  epsilon-Caprolactone => 6-Hydroxyhexanoic acid. epsilon-Caprolactone + H2O <=> 6-Hydroxyhexanoic acid (R03751, EC 3.1.1.17). Catalysed by gluconolactonase: SJ05684_b55990, SJ05684_b50180.
  5-Carboxy-2-pentenoyl-CoA => (3S)-3-Hydroxyadipyl-CoA. 5-Carboxy-2-pentenoyl-CoA + H2O <=> (3S)-3-Hydroxyadipyl-CoA (R06942, EC 4.2.1.17). Catalysed by enoyl-CoA hydratase: SJ05684_c37040; 3-hydroxyacyl-CoA dehydrogenase / enoyl-CoA hydratase / 3-hydroxybutyryl-CoA epimerase: SJ05684_b46710, SJ05684_c01390.
  (3S)-3-Hydroxyadipyl-CoA => 3-Oxoadipyl-CoA. (3S)-3-Hydroxyadipyl-CoA + NAD+ <=> 3-Oxoadipyl-CoA + NADH + H+ (R06941, EC 1.1.1.35). Catalysed by 3-hydroxyacyl-CoA dehydrogenase / enoyl-CoA hydratase / 3-hydroxybutyryl-CoA epimerase: SJ05684_b46710, SJ05684_c01390.
